Organism: Arachis ipaensis
Source: PlantRegMap
Method: promoter motif matches that lie in conserved elements or pass the FunTFBS conservation filter

Targets with a functional binding site (FunTFBS) (11):
Araip.7RJ08, Araip.FQ1N0, Araip.GY43F, Araip.H4UJI, Araip.HIJ9F, Araip.I0PWR, Araip.LQ56Y, Araip.M6DIY, Araip.PF21F, Araip.Q9675, Araip.UVF95

Targets with a motif in a conserved element (134):
Araip.IVP6L, Araip.H8LGQ, Araip.7K9N2, Araip.V45NT, Araip.H1S6Z, Araip.FH6AP, Araip.422GS, Araip.ZZ5S6, Araip.WZG9Z, Araip.5H2JG, Araip.B5DCI, Araip.Q806M, Araip.ZG2VU, Araip.K7CHB, Araip.0Q91C, Araip.76PXL, Araip.306R5, Araip.N7P6W, Araip.CYJ6G, Araip.X0IGK, Araip.Y9N48, Araip.5Y2PN, Araip.V3PYV, Araip.IM3IV, Araip.H1Q4T,
Araip.LM6ZM, Araip.J86TR, Araip.KP229, Araip.JB4PG, Araip.SH4GT, Araip.H663M, Araip.VT2PQ, Araip.AH9LW, Araip.Q051I, Araip.RA93N, Araip.DX331, Araip.G33UP, Araip.RR8Z5, Araip.E2TZ6, Araip.E1L72, Araip.EN4UY, Araip.Y64TL, Araip.7X8JK, Araip.HXU0A, Araip.57R3H, Araip.Q821Q, Araip.YQN88, Araip.53007, Araip.G958R, Araip.52I8D,
Araip.GU37A, Araip.HR7AZ, Araip.0IV4X, Araip.SF21Z, Araip.20W9R, Araip.T0L2Z, Araip.TVT35, Araip.C5EHR, Araip.RM4DX, Araip.Z6V79, Araip.UX8V6, Araip.VW0QI, Araip.U5BY6, Araip.9V3ZQ, Araip.9L4U4, Araip.YZ3PK, Araip.V7FVT, Araip.P3DTL, Araip.WR8UF, Araip.Q5RAQ, Araip.Y7S1I, Araip.WQG5H, Araip.A6QXE, Araip.T8GFR, Araip.Z39NZ,
Araip.Y25R8, Araip.HFG0I, Araip.X1W86, Araip.X6QYG, Araip.F53Y0, Araip.4397U, Araip.8L6GV, Araip.JYD22, Araip.Q6AU7, Araip.37ILQ, Araip.A0GB7, Araip.LUW9Y, Araip.D5K21, Araip.KC5KI, Araip.SRP5E, Araip.Y10NX, Araip.960RF, Araip.V5PTQ, Araip.K32VG, Araip.CFU6K, Araip.R9F91, Araip.L9WSM, Araip.6YC77, Araip.QFX44, Araip.L12RT,
Araip.D83BQ, Araip.08JRI, Araip.Y73EC, Araip.J1RDT, Araip.H5UA4, Araip.5G8RH, Araip.D6LRR, Araip.20FU5, Araip.4J98H, Araip.1D2DF, Araip.0618W, Araip.IA76A, Araip.L7Z6B, Araip.1ML5W, Araip.LI7N8, Araip.KR02V, Araip.U3V28, Araip.F92RX, Araip.LR3B6, Araip.72A30, Araip.ESP4F, Araip.993UZ, Araip.29FD2, Araip.R9SG0, Araip.ND5LY,
Araip.KS91F, Araip.ZJ8ZP, Araip.4UZ8W, Araip.K2DDF, Araip.8N9BQ, Araip.HL18M, Araip.LF2U3, Araip.728KK, Araip.53HU3

Regulon: Araip.D5QVM targets
